Glycosylphosphatidylinositol-anchor biosynthesis in Phytophthora rubi

Class: Glycolipid biosynthesis. Proteins placed by automatic annotation (unreviewed entries).

Other members. Genes: PR003_g16115 (A0A6A3KLI8), PR003_g11480 (A0A6A3MDC4), PR003_g22251 (A0A6A3NRL7), PR003_g5729 (A0A6A3NS35), PR003_g4885 (A0A6A3NZA2), PR003_g24683 (A0A6A4CK26), PR003_g19471 (A0A6A4DX64), PR003_g18620 (A0A6A4ECK6), PR003_g16774 (A0A6A4ETV4), PR003_g6734 (A0A6A4FRG9), PR003_g2602 (A0A6A4FS89), PR003_g7133 (A0A6A4FUQ4), PR003_g6517 (A0A6A4G2A4), PR003_g373 (A0A6A4G3B4), PR003_g4808 (A0A6A4G5U8)
